# Lipid metabolism > glycerolipid synthesis > phosphatidylglycerol > CDP-diacylglycerol synthase

Organism: Arabidopsis thaliana
Source: MapMan bin assignment (Mercator4 X4, Ensembl Plants 39)

Genes assigned to this bin (4):
- AT4G26770 (Phosphatidate cytidylyltransferase family protein)
- CDS2 (cytidinediphosphate diacylglycerol synthase 2)
- CDS4 (cytidinediphosphate diacylglycerol synthase 4)
- CDS5 (cytidinediphosphate diacylglycerol synthase 5)

Identifier: 5.2.5.1
Parent bin: Lipid metabolism > glycerolipid synthesis > phosphatidylglycerol
